MapMan bin: Lipid metabolism > phytosterol biosynthesis > plant sterol pathway > sterol delta7 reductase
Species: Ananas comosus
Database: MapMan bin assignment (PLAZA 5.0)
Identifier: 5.5.1.6
Parent bin: Lipid metabolism > phytosterol biosynthesis > plant sterol pathway

Genes assigned to this bin (1):
- LOC109704503 (7-dehydrocholesterol reductase)
